Glycine biosynthesis in Streptomyces silvensis

Class: Amino-acid biosynthesis. Proteins placed by automatic annotation (unreviewed entries).

Sub-pathway: glycine from L-serine
Step 1 of 1: glycine hydroxymethyltransferase (EC 2.1.2.1). Genes: glyA (AT728_36665, A0A0W7WWN3), glyA (AT728_17125, A0A0W7WZZ1), glyA (AT728_10410, A0A0W7X4U5)
  (6R)-5,10-methylene-5,6,7,8-tetrahydrofolate + glycine + H2O = (6S)-5,6,7,8-tetrahydrofolate + L-serine [RHEA:15481]
